Nutrient uptake > sulfur assimilation > sulfate assimilation > adenosine phosphosulfate kinase (APK)
Amborella trichopoda, MapMan bin assignment (PLAZA 5.0)

Identifier: 25.2.1.2
Parent bin: Nutrient uptake > sulfur assimilation > sulfate assimilation

Genes assigned to this bin (1):
- ATR1153G097
